Organism: Stieleria varia. Proteins placed by automatic annotation (unreviewed entries).

Sub-pathway: glycerone phosphate from L-rhamnose
Step 1 of 3: L-rhamnose isomerase (EC 5.3.1.14). Genes: rhaA (Pla52n_48530, A0A5C6AGZ6)
  L-rhamnopyranose = L-rhamnulose [RHEA:23160]

Pathway: L-rhamnose degradation (carbohydrate degradation) in Stieleria varia.
